Glycerophospholipid metabolism in Intestinibacter bartlettii ERR1022418 (part 1 of 2)
Subsystem of AGORA2 Intestinibacter bartlettii ERR1022418, a genome-scale metabolic model of Intestinibacter bartlettii ERR1022418, version 2.01. It holds 149 reactions and 17 genes.
Reactions are grouped by the subsystem they have in other AGORA2 strains.

reaction | equation | compartment | EC | gene rule | PMID
AIHPDCOATA: 14-methyl-hexa-decanoyl-ACP[acyl-carrier-protein] transferase | 14-methyl-hexa-decanoyl-ACP + Coenzyme A ⇌ acyl carrier protein + fa12coa,Anteiso-C17:0 CoA Anteisoheptadecanoyl-CoA | cytoplasm | 2.3.1.180 | ERR1022418.contigs.RAST.CDS.1379 | -
2MBCOATA: 2-methylbutanoyl-CoA[acyl-carrier-protein] transferase | 2-methylbutanoyl-CoA(4-) + acyl carrier protein ⇌ 2-methylbutanoyl-ACP,2-methylbutyryl-ACP + Coenzyme A | cytoplasm | 2.3.1.180 | ERR1022418.contigs.RAST.CDS.1379 | -
AIPDCOATA: 12-methyl-tetra-decanoyl-ACP[acyl-carrier-protein] transferase | 12-methyl-tetra-decanoyl-ACP + Coenzyme A ⇌ acyl carrier protein + fa4coa,Anteiso-C15:0 CoA Anteisopentadecanoyl-CoA | cytoplasm | 2.3.1.180 | ERR1022418.contigs.RAST.CDS.1379 | -
IBCOATA: 2-methylpropionyl-CoA[acyl-carrier-protein] transferase | acyl carrier protein + isobutyryl-CoA(4-) ⇌ 2-methylpropionyl-ACP,isobutyryl-ACP + Coenzyme A | cytoplasm | 2.3.1.180 | ERR1022418.contigs.RAST.CDS.1379 | -
IHDCOATA: 14-methyl-pentadecanoyl-ACP[acyl-carrier-protein] transferase | 14-methyl-pentadecanoyl-ACP + Coenzyme A ⇌ acyl carrier protein + fa6coa,Iso-C16:0 CoA Isohexadecanoyl-CoA | cytoplasm | 2.3.1.180 | ERR1022418.contigs.RAST.CDS.1379 | -
IHPDCOATA: 15-methyl-hexa-decanoyl-ACP[acyl-carrier-protein] transferase | 15-methyl-hexa-decanoyl-ACP + Coenzyme A ⇌ acyl carrier protein + fa11coa, Iso-C17:0 CoA Isoheptadecanoyl-CoA | cytoplasm | 2.3.1.180 | ERR1022418.contigs.RAST.CDS.1379 | -
IPDCOATA: 13-methyl-tetra-decanoyl-ACP[acyl-carrier-protein] transferase | 13-methyl-tetra-decanoyl-ACP + Coenzyme A ⇌ acyl carrier protein + fa3coa,Iso-C15:0 CoA Isopentadecanoyl-CoA | cytoplasm | 2.3.1.180 | ERR1022418.contigs.RAST.CDS.1379 | -
ITDCOATA: 12-methyl-tridecanoyl-ACP[acyl-carrier-protein] transferase | 12-methyl-tridecanoyl-ACP + Coenzyme A ⇌ acyl carrier protein + fa1coa,Iso-C14:0 CoA Isotetradecanoyl-CoA | cytoplasm | 2.3.1.180 | ERR1022418.contigs.RAST.CDS.1379 | -
IVCOATA: 3-methylbutanoyl-CoA[acyl-carrier-protein] transferase | acyl carrier protein + Isovaleryl-CoA ⇌ 3-methylbutanoyl-ACP,isovaleryl-ACP + Coenzyme A | cytoplasm | 2.3.1.180 | ERR1022418.contigs.RAST.CDS.1379 | -
PMTCOATA: hexadecanoyl-ACP[acyl-carrier-protein] transferase | Coenzyme A + Palmitoyl-ACP (n-C16:0ACP) ⇌ acyl carrier protein + Palmitoyl-CoA (n-C16:0CoA) | cytoplasm | 2.3.1.180 | ERR1022418.contigs.RAST.CDS.1379 | -
STCOATA: stearyl-ACP[acyl-carrier-protein] transferase | Coenzyme A + Octadecanoyl-ACP (n-C18:0ACP) ⇌ acyl carrier protein + Stearoyl-CoA (n-C18:0CoA) | cytoplasm | 2.3.1.180 | ERR1022418.contigs.RAST.CDS.1379 | -
TDCOATA: tetradecanoyl-ACP[acyl-carrier-protein] transferase | Coenzyme A + Myristoyl-ACP (n-C14:0ACP) ⇌ acyl carrier protein + Tetradecanoyl-CoA (n-C14:0CoA) | cytoplasm | 2.3.1.180 | ERR1022418.contigs.RAST.CDS.1379 | -
ACOAAGPAT140: myristoyl-1-acylglycerol-3-phosphate O-acyltransferase | 1-tetradecanoyl-sn-glycerol 3-phosphate + Tetradecanoyl-CoA (n-C14:0CoA) → Coenzyme A + 1,2-ditetradecanoyl-sn-glycerol 3-phosphate | cytoplasm | 2.3.1.51 | ERR1022418.contigs.RAST.CDS.2438 or ERR1022418.contigs.RAST.CDS.2289 | -
DASYN140: CDP-diacylglycerol synthetase (n-C14:0) | CTP + proton + 1,2-ditetradecanoyl-sn-glycerol 3-phosphate → CDP-1,2-ditetradecanoylglycerol + Diphosphate | cytoplasm | 2.7.7.41 | ERR1022418.contigs.RAST.CDS.1159 | -
PGSA140: Phosphatidylglycerol synthase (n-C14:0) | CDP-1,2-ditetradecanoylglycerol + Glycerol 3-phosphate → CMP + proton + Phosphatidylglycerophosphate (ditetradecanoyl, n-C14:0) | cytoplasm | 2.7.8.5 | ERR1022418.contigs.RAST.CDS.723 | -
ACOAAGPAT180: stearoyl-1-acylglycerol-3-phosphate O-acyltransferase | 1-octadecanoyl-sn-glycerol 3-phosphate + Stearoyl-CoA (n-C18:0CoA) → Coenzyme A + 1,2-dioctadecanoyl-sn-glycerol 3-phosphate | cytoplasm | 2.3.1.51 | ERR1022418.contigs.RAST.CDS.2289 or ERR1022418.contigs.RAST.CDS.2438 | -
DASYN180: CDP-diacylglycerol synthetase (n-C18:0) | CTP + proton + 1,2-dioctadecanoyl-sn-glycerol 3-phosphate → CDP-1,2-dioctadecanoylglycerol + Diphosphate | cytoplasm | 2.7.7.41 | ERR1022418.contigs.RAST.CDS.1159 | -
PGSA180: Phosphatidylglycerol synthase (n-C18:0) | CDP-1,2-dioctadecanoylglycerol + Glycerol 3-phosphate → CMP + proton + Phosphatidylglycerophosphate (dioctadecanoyl, n-C18:0) | cytoplasm | 2.7.8.5 | ERR1022418.contigs.RAST.CDS.723 | -
PGPP180: phosphatidylglycerol phosphate phosphatase (n-C18:0) | Water + Phosphatidylglycerophosphate (dioctadecanoyl, n-C18:0) → Phosphatidylglycerol (dioctadecanoyl, n-C18:0) + hydrogenphosphate | cytoplasm | 3.1.3.27 | - | -
CLPNS180: stearoyl-cardiolipin synthase | 2 Phosphatidylglycerol (dioctadecanoyl, n-C18:0) ⇌ cardiolipin (tetraoctadecanoyl, n-C18:0) + Glycerol | cytoplasm | 2.7.8.- | ERR1022418.contigs.RAST.CDS.587 or ERR1022418.contigs.RAST.CDS.2595 | -
CLPNS140: myristoyl-cardiolipin synthase | 2 Phosphatidylglycerol (ditetradecanoyl, n-C14:0) ⇌ cardiolipin (tetratetradecanoyl, n-C14:0) + Glycerol | cytoplasm | 2.7.8.- | ERR1022418.contigs.RAST.CDS.587 or ERR1022418.contigs.RAST.CDS.2595 | -
CLPNS160: palmitoyl-cardiolipin synthase | 2 Phosphatidylglycerol (dihexadecanoyl, n-C16:0) ⇌ cardiolipin (tetrahexadecanoyl, n-C16:0) + Glycerol | cytoplasm | 2.7.8.- | ERR1022418.contigs.RAST.CDS.587 or ERR1022418.contigs.RAST.CDS.2595 | -
CLPNSAI15: anteisopentadecanoyl-cardiolipin synthase | 2 Phosphatidylglycerol (12-methyl-tetradecanoyl, anteiso-C15) ⇌ cardiolipin (12-methyl-tetradecanoyl, anteiso-C15) + Glycerol | cytoplasm | 2.7.8.- | ERR1022418.contigs.RAST.CDS.2595 or ERR1022418.contigs.RAST.CDS.587 | -
CLPNSAI17: anteisoheptadecanoyl-cardiolipin synthase | 2 Phosphatidylglycerol (14-methyl-hexadecanoyl, anteiso-C17) ⇌ cardiolipin (14-methyl-hexadecanoyl, anteiso-C17) + Glycerol | cytoplasm | 2.7.8.- | ERR1022418.contigs.RAST.CDS.2595 or ERR1022418.contigs.RAST.CDS.587 | -
CLPNSI14: isotetradecanoyl-cardiolipin synthase | 2 Phosphatidylglycerol (12-methyltridecanoyl, iso-C14) ⇌ cardiolipin (12-methyl-tridecanoyl, iso-C14) + Glycerol | cytoplasm | 2.7.8.- | ERR1022418.contigs.RAST.CDS.587 or ERR1022418.contigs.RAST.CDS.2595 | -
CLPNSI15: isopentadecanoyl-cardiolipin synthase | 2 Phosphatidylglycerol (13-methyltetradecanoyl, iso-C15) ⇌ cardiolipin (13-methyl-tetradecanoyl, iso-C15) + Glycerol | cytoplasm | 2.7.8.- | ERR1022418.contigs.RAST.CDS.2595 or ERR1022418.contigs.RAST.CDS.587 | -
CLPNSI16: isohexadecanoyl-cardiolipin synthase | 2 Phosphatidylglycerol (14-methylpentadecanoyl, iso-C16) ⇌ cardiolipin (14-methyl-pentadecanoyl, iso-C16) + Glycerol | cytoplasm | 2.7.8.- | ERR1022418.contigs.RAST.CDS.2595 or ERR1022418.contigs.RAST.CDS.587 | -
CLPNSI17: isoheptadecanoyl-cardiolipin synthase | 2 Phosphatidylglycerol (15-methyl-hexadecanoyl, iso-C17) ⇌ cardiolipin (15-methyl-hexadecanoyl, iso-C17) + Glycerol | cytoplasm | 2.7.8.- | ERR1022418.contigs.RAST.CDS.587 or ERR1022418.contigs.RAST.CDS.2595 | -
GLYCDx: Glycerol dehydrogenase | Glycerol + Nicotinamide adenine dinucleotide → glycerone + proton + Nicotinamide adenine dinucleotide - reduced | cytoplasm | 1.1.1.6 | ERR1022418.contigs.RAST.CDS.1320 | -
GLYK: Glycerol Kinase | ATP + Glycerol → ADP + Glycerol 3-phosphate + proton | cytoplasm | 2.7.1.30 | ERR1022418.contigs.RAST.CDS.1735 | -
G3PAT120: glycerol-3-phosphate acyltransferase (C12:0) | Dodecanoyl-ACP (n-C12:0ACP) + Glycerol 3-phosphate → 1-acyl-sn-glycerol 3-phosphate(2-) + acyl carrier protein | cytoplasm | 2.3.1.15 | ERR1022418.contigs.RAST.CDS.2874 and ERR1022418.contigs.RAST.CDS.1999 | -
AGPAT120: 1-tetradecanoyl-sn-glycerol 3-phosphate O-acyltransferase (n-C12:0) | 1-acyl-sn-glycerol 3-phosphate(2-) + Dodecanoyl-ACP (n-C12:0ACP) → acyl carrier protein + 1,2-didodecanoyl-sn-glycerol 3-phosphate | cytoplasm | 2.3.1.51 | ERR1022418.contigs.RAST.CDS.2289 or ERR1022418.contigs.RAST.CDS.2438 | -
DASYN120: CDP-diacylglycerol synthetase (n-C12:0) | CTP + proton + 1,2-didodecanoyl-sn-glycerol 3-phosphate → CDP-1,2-didodecanoylglycerol + Diphosphate | cytoplasm | 2.7.7.41 | ERR1022418.contigs.RAST.CDS.1159 | -
PGSA120: Phosphatidylglycerol synthase (n-C12:0) | CDP-1,2-didodecanoylglycerol + Glycerol 3-phosphate → CMP + proton + Phosphatidylglycerophosphate (didodecanoyl, n-C12:0) | cytoplasm | 2.7.8.5 | ERR1022418.contigs.RAST.CDS.723 | -
LPLIPAL1A120: Lysophospholipase L1 (2-acylglycerophosphotidate, n-C12:0) | 1-acyl-sn-glycerol 3-phosphate(2-) + Water → laurate + Glycerol 3-phosphate + proton | cytoplasm | 3.1.1.5 | ERR1022418.contigs.RAST.CDS.1116 | -
G3PAT140: glycerol-3-phosphate acyltransferase (C14:0) | Glycerol 3-phosphate + Myristoyl-ACP (n-C14:0ACP) → 1-tetradecanoyl-sn-glycerol 3-phosphate + acyl carrier protein | cytoplasm | 2.3.1.15 | ERR1022418.contigs.RAST.CDS.2874 and ERR1022418.contigs.RAST.CDS.1999 | -
AGPAT140: 1-tetradecanoyl-sn-glycerol 3-phosphate O-acyltransferase (n-C14:0) | 1-tetradecanoyl-sn-glycerol 3-phosphate + Myristoyl-ACP (n-C14:0ACP) → acyl carrier protein + 1,2-ditetradecanoyl-sn-glycerol 3-phosphate | cytoplasm | 2.3.1.51 | ERR1022418.contigs.RAST.CDS.2438 or ERR1022418.contigs.RAST.CDS.2289 | -
LPLIPAL1A140: Lysophospholipase L1 (2-acylglycerophosphotidate, n-C14:0) | 1-tetradecanoyl-sn-glycerol 3-phosphate + Water → Glycerol 3-phosphate + proton + tetradecanoate (n-C14:0) | cytoplasm | 3.1.1.5 | ERR1022418.contigs.RAST.CDS.1116 | -
G3PAT141: glycerol-3-phosphate acyltransferase (C14:1) | Glycerol 3-phosphate + cis-tetradec-7-enoyl-[acyl-carrier protein] (n-C14:1) → 1-tetradec-7-enoyl-sn-glycerol 3-phosphate + acyl carrier protein | cytoplasm | 2.3.1.15 | ERR1022418.contigs.RAST.CDS.2874 and ERR1022418.contigs.RAST.CDS.1999 | -
AGPAT141: 1-tetradec-7-enoyl-sn-glycerol 3-phosphate O-acyltransferase (n-C14:1) | 1-tetradec-7-enoyl-sn-glycerol 3-phosphate + cis-tetradec-7-enoyl-[acyl-carrier protein] (n-C14:1) → acyl carrier protein + 1,2-ditetradec-7-enoyl-sn-glycerol 3-phosphate | cytoplasm | 2.3.1.51 | ERR1022418.contigs.RAST.CDS.2438 or ERR1022418.contigs.RAST.CDS.2289 | -
DASYN141: CDP-diacylglycerol synthetase (n-C14:1) | CTP + proton + 1,2-ditetradec-7-enoyl-sn-glycerol 3-phosphate → CDP-1,2-ditetradec-7-enoylglycerol + Diphosphate | cytoplasm | 2.7.7.41 | ERR1022418.contigs.RAST.CDS.1159 | -
PGSA141: Phosphatidylglycerol synthase (n-C14:1) | CDP-1,2-ditetradec-7-enoylglycerol + Glycerol 3-phosphate → CMP + proton + Phosphatidylglycerophosphate (ditetradec-7-enoyl, n-C14:1) | cytoplasm | 2.7.8.5 | ERR1022418.contigs.RAST.CDS.723 | -
LPLIPAL1A141: Lysophospholipase L1 (2-acylglycerophosphotidate, n-C14:1) | 1-tetradec-7-enoyl-sn-glycerol 3-phosphate + Water → Glycerol 3-phosphate + proton + tetradecenoate (n-C14:1) | cytoplasm | 3.1.1.5 | ERR1022418.contigs.RAST.CDS.1116 | -
G3PAT160: glycerol-3-phosphate acyltransferase (C16:0) | Glycerol 3-phosphate + Palmitoyl-ACP (n-C16:0ACP) → 1-hexadecanoyl-sn-glycerol 3-phosphate + acyl carrier protein | cytoplasm | 2.3.1.15 | ERR1022418.contigs.RAST.CDS.2874 and ERR1022418.contigs.RAST.CDS.1999 | -
ACOAAGPAT160: palmitoyl-1-acylglycerol-3-phosphate O-acyltransferase | 1-hexadecanoyl-sn-glycerol 3-phosphate + Palmitoyl-CoA (n-C16:0CoA) → Coenzyme A + 1,2-dihexadecanoyl-sn-glycerol 3-phosphate | cytoplasm | 2.3.1.51 | ERR1022418.contigs.RAST.CDS.2289 or ERR1022418.contigs.RAST.CDS.2438 | -
DASYN160: CDP-diacylglycerol synthetase (n-C16:0) | CTP + proton + 1,2-dihexadecanoyl-sn-glycerol 3-phosphate → CDP-1,2-dihexadecanoylglycerol + Diphosphate | cytoplasm | 2.7.7.41 | ERR1022418.contigs.RAST.CDS.1159 | -
PGSA160: Phosphatidylglycerol synthase (n-C16:0) | CDP-1,2-dihexadecanoylglycerol + Glycerol 3-phosphate → CMP + proton + Phosphatidylglycerophosphate (dihexadecanoyl, n-C16:0) | cytoplasm | 2.7.8.5 | ERR1022418.contigs.RAST.CDS.723 | -
AGPAT160: 1-hexadecanoyl-sn-glycerol 3-phosphate O-acyltransferase (n-C16:0) | 1-hexadecanoyl-sn-glycerol 3-phosphate + Palmitoyl-ACP (n-C16:0ACP) → acyl carrier protein + 1,2-dihexadecanoyl-sn-glycerol 3-phosphate | cytoplasm | 2.3.1.51 | ERR1022418.contigs.RAST.CDS.2289 or ERR1022418.contigs.RAST.CDS.2438 | -
LPLIPAL1A160: Lysophospholipase L1 (2-acylglycerophosphotidate, n-C16:0) | 1-hexadecanoyl-sn-glycerol 3-phosphate + Water → Glycerol 3-phosphate + proton + Hexadecanoate (n-C16:0) | cytoplasm | 3.1.1.5 | ERR1022418.contigs.RAST.CDS.1116 | -
G3PAT161: glycerol-3-phosphate acyltransferase (C16:1) | Glycerol 3-phosphate + cis-hexadec-9-enoyl-[acyl-carrier protein] (n-C16:1) → 1-hexadec-9-enoyl-sn-glycerol 3-phosphate + acyl carrier protein | cytoplasm | 2.3.1.15 | ERR1022418.contigs.RAST.CDS.2874 and ERR1022418.contigs.RAST.CDS.1999 | -
AGPAT161: 1-hexadec-7-enoyl-sn-glycerol 3-phosphate O-acyltransferase (n-C16:1) | 1-hexadec-9-enoyl-sn-glycerol 3-phosphate + cis-hexadec-9-enoyl-[acyl-carrier protein] (n-C16:1) → acyl carrier protein + 1,2-dihexadec-9-enoyl-sn-glycerol 3-phosphate | cytoplasm | 2.3.1.51 | ERR1022418.contigs.RAST.CDS.2289 or ERR1022418.contigs.RAST.CDS.2438 | -
DASYN161: CDP-diacylglycerol synthetase (n-C16:1) | CTP + proton + 1,2-dihexadec-9-enoyl-sn-glycerol 3-phosphate → CDP-1,2-dihexadec-9-enoylglycerol + Diphosphate | cytoplasm | 2.7.7.41 | ERR1022418.contigs.RAST.CDS.1159 | -
PGSA161: Phosphatidylglycerol synthase (n-C16:1) | CDP-1,2-dihexadec-9-enoylglycerol + Glycerol 3-phosphate → CMP + proton + Phosphatidylglycerophosphate (dihexadec-9-enoyl, n-C16:1) | cytoplasm | 2.7.8.5 | ERR1022418.contigs.RAST.CDS.723 | -
LPLIPAL1A161: Lysophospholipase L1 (2-acylglycerophosphotidate, n-C16:1) | 1-hexadec-9-enoyl-sn-glycerol 3-phosphate + Water → Glycerol 3-phosphate + proton + Hexadecenoate (n-C16:1) | cytoplasm | 3.1.1.5 | ERR1022418.contigs.RAST.CDS.1116 | -
G3PAT180: glycerol-3-phosphate acyltransferase (C18:0) | Glycerol 3-phosphate + Octadecanoyl-ACP (n-C18:0ACP) → 1-octadecanoyl-sn-glycerol 3-phosphate + acyl carrier protein | cytoplasm | 2.3.1.15 | ERR1022418.contigs.RAST.CDS.1999 and ERR1022418.contigs.RAST.CDS.2874 | -
AGPAT180: 1-octadecanoyl-sn-glycerol 3-phosphate O-acyltransferase (n-C18:0) | 1-octadecanoyl-sn-glycerol 3-phosphate + Octadecanoyl-ACP (n-C18:0ACP) → acyl carrier protein + 1,2-dioctadecanoyl-sn-glycerol 3-phosphate | cytoplasm | 2.3.1.51 | ERR1022418.contigs.RAST.CDS.2289 or ERR1022418.contigs.RAST.CDS.2438 | -
LPLIPAL1A180: Lysophospholipase L1 (2-acylglycerophosphotidate, n-C18:0) | 1-octadecanoyl-sn-glycerol 3-phosphate + Water → Glycerol 3-phosphate + proton + octadecanoate (n-C18:0) | cytoplasm | 3.1.1.5 | ERR1022418.contigs.RAST.CDS.1116 | -
G3PAT181: glycerol-3-phosphate acyltransferase (C18:1) | Glycerol 3-phosphate + cis-octadec-11-enoyl-[acyl-carrier protein] (n-C18:1) → 1-octadec-11-enoyl-sn-glycerol 3-phosphate + acyl carrier protein | cytoplasm | 2.3.1.15 | ERR1022418.contigs.RAST.CDS.1999 and ERR1022418.contigs.RAST.CDS.2874 | -
AGPAT181: 1-octadec-7-enoyl-sn-glycerol 3-phosphate O-acyltransferase (n-C18:1) | 1-octadec-11-enoyl-sn-glycerol 3-phosphate + cis-octadec-11-enoyl-[acyl-carrier protein] (n-C18:1) → acyl carrier protein + 1,2-dioctadec-11-enoyl-sn-glycerol 3-phosphate | cytoplasm | 2.3.1.51 | ERR1022418.contigs.RAST.CDS.2438 or ERR1022418.contigs.RAST.CDS.2289 | -
DASYN181: CDP-diacylglycerol synthetase (n-C18:1) | CTP + proton + 1,2-dioctadec-11-enoyl-sn-glycerol 3-phosphate → CDP-1,2-dioctadec-11-enoylglycerol + Diphosphate | cytoplasm | 2.7.7.41 | ERR1022418.contigs.RAST.CDS.1159 | -
PGSA181: Phosphatidylglycerol synthase (n-C18:1) | CDP-1,2-dioctadec-11-enoylglycerol + Glycerol 3-phosphate → CMP + proton + Phosphatidylglycerophosphate (dioctadec-11-enoyl, n-C18:1) | cytoplasm | 2.7.8.5 | ERR1022418.contigs.RAST.CDS.723 | -
LPLIPAL1A181: Lysophospholipase L1 (2-acylglycerophosphotidate, n-C18:1) | 1-octadec-11-enoyl-sn-glycerol 3-phosphate + Water → Glycerol 3-phosphate + proton + octadecenoate (n-C18:1) | cytoplasm | 3.1.1.5 | ERR1022418.contigs.RAST.CDS.1116 | -
G3PATAI15: anteisopentadecanoyl-glycerol-3-phosphate O-acyltransferase | fa4coa,Anteiso-C15:0 CoA Anteisopentadecanoyl-CoA + Glycerol 3-phosphate + proton → 1-anteisopentadecanoyl-sn-glycerol 3-phosphate (12-methyl-tetradecanoyl, anteiso-C15) + Coenzyme A | cytoplasm | 2.3.1.15 | ERR1022418.contigs.RAST.CDS.2874 and ERR1022418.contigs.RAST.CDS.1999 | -
ACOAAGPATAI15: anteisopentadecanoyl-1-acylglycerol-3-phosphate O-acyltransferase | 1-anteisopentadecanoyl-sn-glycerol 3-phosphate (12-methyl-tetradecanoyl, anteiso-C15) + fa4coa,Anteiso-C15:0 CoA Anteisopentadecanoyl-CoA → Coenzyme A + proton + 1,2-dianteisopentadecanoyl-sn-glycerol 3-phosphate (12-methyl-tetradecanoyl, anteiso-C15) | cytoplasm | 2.3.1.51 | ERR1022418.contigs.RAST.CDS.2289 or ERR1022418.contigs.RAST.CDS.2438 | -
DASYNAI15: anteisopentadecanoyl-phosphatidate cytidylyltransferase | CTP + proton + 1,2-dianteisopentadecanoyl-sn-glycerol 3-phosphate (12-methyl-tetradecanoyl, anteiso-C15) → CDP-1,2-dianteisopentadecanoylglycerol (12-methyl-tetradecanoyl, anteiso-C15) + Diphosphate | cytoplasm | 2.7.7.41 | ERR1022418.contigs.RAST.CDS.1159 | -
PGSAAI15: anteisopentadecanoyl-CDPdiacylglycerolsn-glycerol-3-phosphate 3-phosphatidyltransferase | CDP-1,2-dianteisopentadecanoylglycerol (12-methyl-tetradecanoyl, anteiso-C15) + Glycerol 3-phosphate → CMP + proton + Phosphatidylglycerophosphate (12-methyl-tetradecanoyl, anteiso-C15) | cytoplasm | 2.7.8.5 | ERR1022418.contigs.RAST.CDS.723 | -
G3PATAI17: anteisoheptadecanoyl-glycerol-3-phosphate O-acyltransferase | fa12coa,Anteiso-C17:0 CoA Anteisoheptadecanoyl-CoA + Glycerol 3-phosphate → 1-anteisoheptadecanoyl-sn-glycerol 3-phosphate (14-methyl-hexadecanoyl, anteiso-C17) + Coenzyme A | cytoplasm | 2.3.1.15 | ERR1022418.contigs.RAST.CDS.2874 and ERR1022418.contigs.RAST.CDS.1999 | -
ACOAAGPATAI17: anteisoheptadecanoyl-1-acylglycerol-3-phosphate O-acyltransferase | 1-anteisoheptadecanoyl-sn-glycerol 3-phosphate (14-methyl-hexadecanoyl, anteiso-C17) + fa12coa,Anteiso-C17:0 CoA Anteisoheptadecanoyl-CoA → Coenzyme A + 1,2-dianteisoheptadecanoyl-sn-glycerol 3-phosphate (14-methyl-hexadecanoyl, anteiso-C17) | cytoplasm | 2.3.1.51 | ERR1022418.contigs.RAST.CDS.2438 or ERR1022418.contigs.RAST.CDS.2289 | -
DASYNAI17: anteisoheptadecanoyl-phosphatidate cytidylyltransferase | CTP + proton + 1,2-dianteisoheptadecanoyl-sn-glycerol 3-phosphate (14-methyl-hexadecanoyl, anteiso-C17) → CDP-1,2-dianteisoheptadecanoylglycerol (14-methyl-hexadecanoyl, anteiso-C17) + Diphosphate | cytoplasm | 2.7.7.41 | ERR1022418.contigs.RAST.CDS.1159 | -
PGSAAI17: anteisoheptadecanoyl-CDPdiacylglycerolsn-glycerol-3-phosphate 3-phosphatidyltransferase | CDP-1,2-dianteisoheptadecanoylglycerol (14-methyl-hexadecanoyl, anteiso-C17) + Glycerol 3-phosphate → CMP + proton + Phosphatidylglycerophosphate (14-methyl-hexadecanoyl, anteiso-C17) | cytoplasm | 2.7.8.5 | ERR1022418.contigs.RAST.CDS.723 | -
PGPPAI17: anteisoheptadecanoyl-Phosphatidylglycerophosphate phosphohydrolase | Water + Phosphatidylglycerophosphate (14-methyl-hexadecanoyl, anteiso-C17) → Phosphatidylglycerol (14-methyl-hexadecanoyl, anteiso-C17) + hydrogenphosphate | cytoplasm | 3.1.3.27 | - | -
PSSAAI17: anteisoheptadecanoyl-CDPdiacylglycerol-serine O-phosphatidyltransferase | CDP-1,2-dianteisoheptadecanoylglycerol (14-methyl-hexadecanoyl, anteiso-C17) + L-serine → CMP + proton + Phosphatidylserine (14-methyl-hexadecanoyl, anteiso-C17) | cytoplasm | 2.7.8.8 | - | -
PSDAI17: anteisoheptadecanoyl-phosphatidylserine decarboxylase | proton + Phosphatidylserine (14-methyl-hexadecanoyl, anteiso-C17) → Carbon dioxide + Phosphatidylethanolamine (14-methyl-hexadecanoyl, anteiso-C17) | cytoplasm | 4.1.1.65 | - | -
G3PATI14: isotetradecanoyl-glycerol-3-phosphate O-acyltransferase | Glycerol 3-phosphate + proton + fa1coa,Iso-C14:0 CoA Isotetradecanoyl-CoA → 1-isotetradecanoyl-sn-glycerol 3-phosphate (12-methyl-tridecanoyl, iso-C14) + Coenzyme A | cytoplasm | 2.3.1.15 | ERR1022418.contigs.RAST.CDS.2874 and ERR1022418.contigs.RAST.CDS.1999 | -
ACOAAGPATI14: isotetradecanoyl-1-acylglycerol-3-phosphate O-acyltransferase | 1-isotetradecanoyl-sn-glycerol 3-phosphate (12-methyl-tridecanoyl, iso-C14) + fa1coa,Iso-C14:0 CoA Isotetradecanoyl-CoA → Coenzyme A + proton + 1,2-diisotetradecanoyl-sn-glycerol 3-phosphate (12-methyl-tridecanoyl, iso-C14) | cytoplasm | 2.3.1.51 | ERR1022418.contigs.RAST.CDS.2289 or ERR1022418.contigs.RAST.CDS.2438 | -